Organism: Dialister micraerophilus DSM 19965. Proteins placed by automatic annotation (unreviewed entries).

Sub-pathway: D-glycero-alpha-D-manno-heptose 7-phosphate and D-glycero-beta-D-manno-heptose 7-phosphate from sedoheptulose 7-phosphate
Step 1 of 1: D-sedoheptulose-7-phosphate isomerase (EC 5.3.1.28). Genes: gmhA (HMPREF9083_1218, F2BYF0)
  2 D-sedoheptulose 7-phosphate = D-glycero-alpha-D-manno-heptose 7-phosphate + D-glycero-beta-D-manno-heptose 7-phosphate [RHEA:27489]

Pathway: D-glycero-D-manno-heptose 7-phosphate biosynthesis (carbohydrate biosynthesis) in Dialister micraerophilus DSM 19965.
